Organism: Streptococcus phocae. Proteins placed by automatic annotation (unreviewed entries).

Sub-pathway: (S)-lactate from pyruvate
Step 1 of 1: L-lactate dehydrogenase (EC 1.1.1.27). Genes: ldh (AKK44_00530, A0A0P6S3G5)
  (S)-lactate + NAD(+) = pyruvate + NADH + H(+) [RHEA:23444]

Pathway: pyruvate fermentation to lactate (fermentation) in Streptococcus phocae.
